Pentose phosphate pathway in Bordetella genomosp. 7

Class: Carbohydrate degradation. Proteins placed by automatic annotation (unreviewed entries).

Sub-pathway: D-ribose 5-phosphate from D-ribulose 5-phosphate (non-oxidative stage)
Step 1 of 1: ribose-5-phosphate isomerase (EC 5.3.1.6). Genes: rpiA (CAL19_05985, A0A261RJE4)
  aldehydo-D-ribose 5-phosphate = D-ribulose 5-phosphate [RHEA:14657]

Sub-pathway: D-glyceraldehyde 3-phosphate and beta-D-fructose 6-phosphate from D-ribose 5-phosphate and D-xylulose 5-phosphate (non-oxidative stage)
Step 2 of 3: transaldolase (EC 2.2.1.2). Genes: tal (CAL19_13225, A0A261QZ46)
  D-sedoheptulose 7-phosphate + D-glyceraldehyde 3-phosphate = D-erythrose 4-phosphate + beta-D-fructose 6-phosphate [RHEA:17053]
